S-adenosyl-L-methionine biosynthesis in Asticcacaulis biprosthecium C19

Class: Amino-acid biosynthesis. Proteins placed by automatic annotation (unreviewed entries).

Other members. Genes: metK (ABI_04220, F4QJN9)
